Pathway: Amino sugar and nucleotide sugar metabolism - Streptomyces drozdowiczii
KEGG pathway sdrz00520
Organism: Streptomyces drozdowiczii (Prokaryotes > Bacteria > Actinomycetota > Streptomyces)
The steps and any description are KEGG's general ones. This genome's genes are matched to them by orthology.
Class: Metabolism > Carbohydrate metabolism

## GDP-Man biosynthesis, Fru-6P => GDP-Man (module M01000, complete in this genome)
1. D-Fructose 6-phosphate <=> D-Mannose 6-phosphate. D-Mannose 6-phosphate <=> D-Fructose 6-phosphate (R00772, EC 5.3.1.8). Catalysed by mannose-6-phosphate isomerase: manA (NEH16_19565).
2. D-Mannose 6-phosphate <=> D-Mannose 1-phosphate (R01818, EC 5.4.2.8). Catalysed by phosphomannomutase: NEH16_11700, NEH16_19550, NEH16_29915; mannose-1-phosphate guanylyltransferase / phosphomannomutase: NEH16_27140.
3. D-Mannose 1-phosphate <=> GDP-mannose. GTP + D-Mannose 1-phosphate <=> Diphosphate + GDP-mannose (R00885, EC 2.7.7.13). Catalysed by mannose-1-phosphate guanylyltransferase: NEH16_19500; mannose-1-phosphate guanylyltransferase / phosphomannomutase: NEH16_27140.

## UDP-Glc biosynthesis, Glc => UDP-Glc (module M00549, partly present)
1. alpha-D-Glucose => alpha-D-Glucose 6-phosphate. ATP + alpha-D-Glucose <=> ADP + alpha-D-Glucose 6-phosphate (R01786, EC 2.7.1.2). Catalysed by glucokinase: NEH16_04770, NEH16_14270, NEH16_23495, NEH16_28540. Alternatively: Polyphosphate + alpha-D-Glucose <=> Polyphosphate + alpha-D-Glucose 6-phosphate (R02189, EC 2.7.1.63). Catalysed by polyphosphate glucokinase: NEH16_11110.
2. alpha-D-Glucose 6-phosphate <=> D-Glucose 1-phosphate. Reaction R00959. No gene is listed for this step.
3. D-Glucose 1-phosphate <=> UDP-glucose. UTP + D-Glucose 1-phosphate <=> Diphosphate + UDP-glucose (R00289, EC 2.7.7.9). Catalysed by UTP--glucose-1-phosphate uridylyltransferase: galU (NEH16_21455).

## UDP-MurNAc biosynthesis, Fru-6P => UDP-MurNAc (module M00995, partly present)
1. D-Fructose 6-phosphate => D-Glucosamine 6-phosphate. L-Glutamine + D-Fructose 6-phosphate <=> L-Glutamate + D-Glucosamine 6-phosphate (R00768, EC 2.6.1.16). Catalysed by glutamine---fructose-6-phosphate transaminase (isomerizing): NEH16_10225, glmS (NEH16_12445).
2. D-Glucosamine 6-phosphate <=> alpha-D-Glucosamine 1-phosphate. alpha-D-Glucosamine 1-phosphate <=> D-Glucosamine 6-phosphate (R02060, EC 5.4.2.10). Catalysed by phosphoglucosamine mutase: glmM (NEH16_12520).
3. alpha-D-Glucosamine 1-phosphate => N-Acetyl-alpha-D-glucosamine 1-phosphate. Reaction R05332. No gene is listed for this step.
4. N-Acetyl-alpha-D-glucosamine 1-phosphate => UDP-N-acetyl-alpha-D-glucosamine. Reaction R00416. No gene is listed for this step.
5. UDP-N-acetyl-alpha-D-glucosamine => UDP-N-acetyl-3-(1-carboxyvinyl)-D-glucosamine. Phosphoenolpyruvate + UDP-N-acetyl-alpha-D-glucosamine <=> UDP-N-acetyl-3-(1-carboxyvinyl)-D-glucosamine + Orthophosphate (R00660, EC 2.5.1.7). Catalysed by UDP-N-acetylglucosamine 1-carboxyvinyltransferase: NEH16_05965, murA (NEH16_19865).
6. UDP-N-acetyl-3-(1-carboxyvinyl)-D-glucosamine => UDP-N-acetylmuramate. Reaction R03191 or R03192. No gene is listed for this step.

## Further reactions
* UDP-glucose => UDP-glucuronate. UDP-glucose + H2O + 2 NAD+ <=> UDP-glucuronate + 2 NADH + 2 H+ (R00286, EC 1.1.1.22). Catalysed by UDPglucose 6-dehydrogenase: NEH16_19395.
* alpha-D-Galactose 1-phosphate <=> UDP-alpha-D-galactose. UDP-glucose + alpha-D-Galactose 1-phosphate <=> D-Glucose 1-phosphate + UDP-alpha-D-galactose (R00955, EC 2.7.7.12). Catalysed by UDPglucose--hexose-1-phosphate uridylyltransferase: galT (NEH16_18905).
* UDP-glucose <=> UDP-alpha-D-galactose (R00291, EC 5.1.3.2). Catalysed by UDP-glucose 4-epimerase: galE (NEH16_06895), NEH16_17855, galE (NEH16_18910), galE (NEH16_21490).
* D-Glucosamine 6-phosphate => D-Fructose 6-phosphate. D-Glucosamine 6-phosphate + H2O <=> D-Fructose 6-phosphate + Ammonia (R00765, EC 3.5.99.6). Catalysed by glucosamine-6-phosphate deaminase: nagB (NEH16_10230).
* Chitin => N-Acetyl-D-glucosamine. Chitin + H2O <=> N-Acetyl-D-glucosamine + Chitin (R01206, EC 3.2.1.14). Catalysed by chitinase: NEH16_09585, NEH16_11025, NEH16_22670, NEH16_26830, NEH16_26955, NEH16_28170.
* N-Acetyl-D-glucosamine 6-phosphate => D-Glucosamine 6-phosphate. N-Acetyl-D-glucosamine 6-phosphate + H2O <=> D-Glucosamine 6-phosphate + Acetate (R02059, EC 3.5.1.25). Catalysed by N-acetylglucosamine-6-phosphate deacetylase: nagA (NEH16_14275).
* N-Acetyl-D-glucosamine => N-Acetyl-D-glucosamine 6-phosphate. Protein N(pi)-phospho-L-histidine + N-Acetyl-D-glucosamine <=> Protein histidine + N-Acetyl-D-glucosamine 6-phosphate (R05199, EC 2.7.1.193). Catalysed by sugar PTS system EIIA component: NEH16_27115; N-acetylglucosamine PTS system EIICBA or EIICB component: NEH16_20055.
* Chitosan => D-Glucosaminide. Chitosan + H2O <=> D-Glucosaminide + Chitosan (R02833, EC 3.2.1.132). Catalysed by chitosanase: NEH16_03570, NEH16_04920.
* Chitin => Chitobiose. Chitin + H2O <=> Chitobiose + Chitin (R02334, EC 3.2.1.14). Catalysed by chitinase: NEH16_09585, NEH16_11025, NEH16_22670, NEH16_26830, NEH16_26955, NEH16_28170.
* Chitobiose => N-Acetyl-D-glucosamine. Chitobiose + H2O <=> 2 N-Acetyl-D-glucosamine (R00022, EC 3.2.1.52). Catalysed by beta-N-acetylhexosaminidase: NEH16_08895, NEH16_10235, NEH16_20910; hexosaminidase: NEH16_04750, NEH16_04995, NEH16_10290, NEH16_11950, NEH16_19895, NEH16_20715.
* N-Acetylmuramic acid 6-phosphate <=> N-Acetyl-D-glucosamine 6-phosphate. (R)-Lactate + N-Acetyl-D-glucosamine 6-phosphate <=> N-Acetylmuramic acid 6-phosphate + H2O (R08555, EC 4.2.1.126). Catalysed by N-acetylmuramic acid 6-phosphate etherase: murQ (NEH16_14125).
* N-Acetylmuramate => N-Acetylmuramic acid 6-phosphate. N-Acetylmuramate + Protein N(pi)-phospho-L-histidine <=> N-Acetylmuramic acid 6-phosphate + Protein histidine (R08559, EC 2.7.1.192). Catalysed by sugar PTS system EIIA component: NEH16_27115.
* alpha-D-Glucose 6-phosphate <=> beta-D-Fructose 6-phosphate (R02740, EC 5.3.1.9). Catalysed by glucose-6-phosphate isomerase: pgi (NEH16_24480).
* alpha-D-Glucose 6-phosphate <=> D-Fructose 6-phosphate (R13199, EC 5.3.1.9). Catalysed by glucose-6-phosphate isomerase: pgi.
* D-Glucose 1-phosphate => dTDP-glucose. dTTP + D-Glucose 1-phosphate <=> Diphosphate + dTDP-glucose (R02328, EC 2.7.7.24). Catalysed by glucose-1-phosphate thymidylyltransferase: NEH16_21495, NEH16_32070.
* 1,4-beta-D-Xylan => D-Xylose. D-Xylose + 1,4-beta-D-Xylan <=> 1,4-beta-D-Xylan + H2O (R01433, EC 3.2.1.37). Catalysed by xylan 1,4-beta-xylosidase: NEH16_04275, NEH16_17385.
* D-Fructose => D-Fructose 6-phosphate. ATP + D-Fructose <=> ADP + D-Fructose 6-phosphate (R00760, EC 2.7.1.4). Catalysed by fructokinase: NEH16_29090.
* D-Glucose => alpha-D-Glucose 6-phosphate. Protein N(pi)-phospho-L-histidine + D-Glucose <=> Protein histidine + alpha-D-Glucose 6-phosphate (R02738, EC 2.7.1.199). Catalysed by sugar PTS system EIIA component: NEH16_27115.

## Compounds on the reference map, across all species
UDP-glucose; D-Glucose; UDP-N-acetyl-alpha-D-glucosamine; UDP-alpha-D-galactose; D-Fructose 6-phosphate; D-Fructose; GDP-mannose; D-Glucose 1-phosphate; CMP-N-acetylneuraminate; N-Acetyl-D-glucosamine; D-Mannose; UDP-glucuronate; D-Xylose; UDP-D-xylose; D-Glucuronate; UDP-N-acetyl-D-galactosamine; D-Arabinose; L-Arabinose; alpha-D-Glucose; N-Acetylneuraminate; D-Mannose 6-phosphate; GDP-L-fucose; D-Glucosamine; D-Galacturonate; D-Glucosamine 6-phosphate; N-Acetyl-D-glucosamine 6-phosphate; GDP-glucose; alpha-D-Galactose 1-phosphate; Chitin; ADP-glucose; CDP-glucose; UDP-D-galacturonate; D-Mannose 1-phosphate; N-Acetyl-D-mannosamine; alpha-D-Glucose 6-phosphate; Pectin; Chitosan; UDP-L-arabinose; GDP-D-mannuronate; alpha-D-Galactose; Ferricytochrome b5; Ferrocytochrome b5; L-Fucose; UDP-N-acetylmuramate; N-Acetyl-D-galactosamine; UDP-N-acetyl-D-mannosamine; CDP-4-dehydro-6-deoxy-D-glucose; GDP-4-dehydro-6-deoxy-D-mannose; UDP-apiose; Chitobiose; CDP-abequose; UDP-L-rhamnose; GDP-L-galactose; 1,4-beta-D-Xylan; Arabinan; N-Acetylmuramate; GDP-6-deoxy-D-talose; L-Fucose 1-phosphate; GDP-6-deoxy-D-mannose; N-Glycoloyl-neuraminate; CDP-3,6-dideoxy-D-glucose; CDP-3,6-dideoxy-D-mannose; CMP-N-glycoloylneuraminate; UDP-alpha-D-galactofuranose; beta-L-Arabinose 1-phosphate; 1-Phospho-alpha-D-galacturonate; UDP-4-dehydro-6-deoxy-D-glucose; N-Acetyl-D-mannosamine 6-phosphate; CDP-4-dehydro-3,6-dideoxy-D-glucose; N-Acetyl-alpha-D-glucosamine 1-phosphate; UDP-N-acetyl-2-amino-2-deoxy-D-glucuronate; UDP-2-acetamido-4-dehydro-2,6-dideoxyglucose; UDP-2-acetamido-4-amino-2,4,6-trideoxy-alpha-D-glucose; UDP-N-acetyl-3-(1-carboxyvinyl)-D-glucosamine; D-Glucuronate 1-phosphate; D-Glucosaminide; alpha-D-Glucosamine 1-phosphate; UDP-N-acetyl-D-mannosaminouronate; N-Acetylneuraminate 9-phosphate; D-Galactosamine 6-phosphate; UDP-6-sulfoquinovose; UDP-N-acetyl-D-galactosaminuronic acid; GDP-L-gulose; UDP-L-Ara4N; UDP-L-Ara4FN; UDP-L-Ara4O; Undecaprenyl phosphate alpha-L-Ara4FN; Undecaprenyl phosphate alpha-L-Ara4N; alpha-D-Arabinopyranose 1-phosphate; N-Acetylmuramic acid 6-phosphate; GDP-D-arabinopyranose; CDP-4-dehydro-3,6-dideoxy-D-glucose epimer; CDP-ascarylose; UDP-4-keto-rhamnose; N-Acetyl-alpha-D-galactosamine 1-phosphate; UDP-L-arabinofuranose; UDP-2,3-diacetamido-2,3-dideoxy-alpha-D-glucuronate; UDP-2,3-diacetamido-2,3-dideoxy-alpha-D-mannuronate; 1,6-Anhydro-N-acetyl-beta-muramate; UDP-2-acetamido-2,6-dideoxy-beta-L-arabino-hexos-4-ulose; UDP-4-amino-4,6-dideoxy-N-acetyl-beta-L-altrosamine; UDP-2,4-bis(acetamido)-2,4,6-trideoxy-beta-L-altropyranose; 2,4-Bis(acetamido)-2,4,6-trideoxy-beta-L-altropyranose; Pseudaminic acid; CMP-pseudaminic acid; UDP-N,N'-diacetylbacillosamine; UDP-2-acetamido-3-amino-2,3-dideoxy-alpha-D-glucuronate; UDP-2-acetamido-2-deoxy-alpha-D-ribo-hex-3-uluronate; N,N'-Diacetyllegionaminate; CMP-N,N'-diacetyllegionaminate; 2,4-Diacetamido-2,4,6-trideoxy-D-mannopyranose; GDP-4-amino-4,6-dideoxy-alpha-D-mannose; GDP-4-acetamido-4,6-dideoxy-alpha-D-mannose; 3-Deoxy-D-glycero-D-galacto-non-2-ulopyranosonate; N-Acetylmuramic acid alpha-1-phosphate; 3-Deoxy-D-glycero-D-galacto-non-2-ulopyranosonate 9-phosphate; CMP-3-deoxy-D-glycero-D-galacto-non-2-ulopyranosonate; alpha-D-Galactosamine 1-phosphate

## Modules complete in this genome
* GDP-Man biosynthesis, Fru-6P => GDP-Man (M01000)

## Related pathways
* Glycolysis / Gluconeogenesis; Pentose and glucuronate interconversions; Fructose and mannose metabolism; Galactose metabolism; Ascorbate and aldarate metabolism; Starch and sucrose metabolism; Polyketide sugar unit biosynthesis; Acarbose and validamycin biosynthesis; Lipopolysaccharide biosynthesis; Peptidoglycan biosynthesis
